Organism: Setaria italica. PlantSEED functional roles with their genes and reactions; genes were assigned by protein similarity to curated Arabidopsis enzymes.

Ethanolamine kinase (EC 2.7.1.82)
  genes: Si029394m
  ATP + Aminoethanol <=> ADP + H+ + Phosphoethanolamine
Ethanolamine-phosphate cytidylyltransferase (EC 2.7.7.14)
  genes: Si013804m, Si026411m, Si010184m
  CTP + H+ + Phosphoethanolamine <=> PPi + CDPethanolamine
Ethanolaminephosphotransferase (EC 2.7.8.1)
  genes: Si017470m, Si006374m
  CDPethanolamine + 1,2-Diacyl-sn-glycerol <=> CMP + H+ + L-1-PHOSPHATIDYL-ETHANOLAMINE
Phosphatidylserine decarboxylase (EC 4.1.1.65)
  genes: Si038847m, Si000634m
  H+ + L-1-PHOSPHATIDYL-SERINE <=> CO2 + L-1-PHOSPHATIDYL-ETHANOLAMINE

PlantSEED subsystem: Phosphatidylethanolamine biosynthesis.
Class: Lipids
MetaCyc pathways covered: phosphatidylethanolamine biosynthesis I; phosphatidylethanolamine biosynthesis II